Vitamin B6 metabolism in Mycobacterium paraense
Subsystem of 767916.3 (emmamglass/ProbioticsAndWomensHealth), a genome-scale metabolic model of Mycobacterium paraense. It holds 9 reactions and 11 genes.
The model file names no subsystems; reactions are grouped by the subsystem or pathway that their identifiers have in BiGG, VMH, KEGG or MetaCyc, so a group may be only a fragment of its pathway.
Identifiers like mkn:MKAN_06410 are KEGG genes, often of other species, which seem to stand in for this genome's matching genes.

1. O-Phospho-4-hydroxy-L-threonine phospho-lyase (adding water), EC 4.2.3.1
   4-(Phosphonooxy)-threonine + H2O => 4-Hydroxy-L-threonine + Phosphate  (cytosol)
   Genes: mkn:MKAN_06410

2. PYRIDOXINE-4-DEHYDROGENASE-RXN, EC 1.1.1.65
   Pyridoxol + NADP <=> Pyridoxal + NADPH + H+  (cytosol)
   Genes: mmal:CKJ54_21345 or mchi:AN480_17675 or bur:Bcep18194_B1236 or shy:SHJG_0854 or mfj:MFLOJ_19870 or bur:Bcep18194_B2855

3. 1.4.3.5 (Plastidal)
   Pyridoxine phosphate + O2 => Pyridoxal phosphate + H2O2  (cytosol)
   Genes: mhad:B586_05955 or pste:PSTEL_10325

4. 1.4.3.5 (Plastidal)
   Pyridoxamine phosphate + H2O + O2 => NH3 + Pyridoxal phosphate + H2O2  (cytosol)
   Genes: mhad:B586_05955 or pste:PSTEL_10325

5. Pyridoxine:oxygen oxidoreductase (deaminating), EC 1.1.3.12, 1.4.3.5
   O2 + Pyridoxol => H2O2 + Pyridoxal  (cytosol)
   Genes: mhad:B586_05955 or pste:PSTEL_10325

6. Pyridoxamine:oxygen oxidoreductase (deaminating), EC 1.4.3.5
   PM + H2O + O2 => NH3 + H2O2 + Pyridoxal  (cytosol)
   Genes: mhad:B586_05955 or pste:PSTEL_10325

7. NAD-dependent threonine 4-phosphate dehydrogenase, EC 1.1.1.262
   NAD + 4-(Phosphonooxy)-threonine <=> 2-Amino-3-oxo-4-phosphonooxybutyrate + NADH + H+  (cytosol)
   Genes: rhj:HZY79_12550

8. rxn05116
   H+ + 2-Amino-3-oxo-4-phosphonooxybutyrate => 3-Amino-2-oxopropyl phosphate + CO2  (cytosol)
   Genes: rhj:HZY79_12550

9. O-Phospho-4-hydroxy-L-threonine:2-oxoglutarate aminotransferase, EC 2.6.1.52
   4-(Phosphonooxy)-threonine + 2-Oxoglutarate <=> 2-Oxo-3-hydroxy-4-phosphobutanoate + L-Glutamate  (cytosol)
   Genes: mfj:MFLOJ_44570